A KEGG organism pathway
Organism: Odobenus rosmarus divergens (Pacific walrus) (Eukaryotes > Animals > Mammals > Carnivora)
The steps and any description are KEGG's general ones. This genome's genes are matched to them by orthology.

## Reactions
- beta-Carotene => Retinal. beta-Carotene + Oxygen <=> 2 Retinal (R00032, EC 1.13.11.63). Catalysed by beta-carotene 15,15'-dioxygenase: BCO1 (101377344).
- Retinal => Retinoate. Retinal + NAD+ + H2O <=> Retinoate + NADH + H+ (R02123, EC 1.2.1.36). Catalysed by retinal dehydrogenase: ALDH1A1 (101376607), ALDH1A2 (101379244), ALDH1A3 (101381188).
- Retinoate => all-trans-Retinoyl-beta-glucuronide. Retinoate + UDP-glucuronate <=> all-trans-Retinoyl-beta-glucuronide + UDP (R02902, EC 2.4.1.17). Catalysed by glucuronosyltransferase: 101379176, 101380145, 101380276.
- Retinoate => all-trans-18-Hydroxyretinoic acid. Retinoate + [Reduced NADPH---hemoprotein reductase] + Oxygen <=> all-trans-18-Hydroxyretinoic acid + [Oxidized NADPH---hemoprotein reductase] + H2O (R08390, EC 1.14.14.1, 1.14.14.-). Catalysed by cytochrome P450 family 1 subfamily A1: 101382250; cytochrome P450 family 2 subfamily A: 101367426, 101386056; cytochrome P450 family 2 subfamily B: 101366852, 101385757; cytochrome P450 family 2 subfamily C: 101365057, 101365655, 101383285; cytochrome P450 family 3 subfamily A: 101368110; long-chain fatty acid omega-monooxygenase: 101381707; cytochrome P450 family 26 subfamily A: 101378675; cytochrome P450 family 26 subfamily B: 101367347; cytochrome P450 family 26 subfamily C: 101378970.
- Retinoate => all-trans-5,6-Epoxyretinoic acid. Retinoate + NADPH + H+ + Oxygen <=> all-trans-5,6-Epoxyretinoic acid + NADP+ + H2O (R08391, EC 1.14.14.1). Catalysed by cytochrome P450 family 2 subfamily A: 101367426, 101386056; cytochrome P450 family 2 subfamily B: 101366852, 101385757; cytochrome P450 family 2 subfamily S1: 101385465; cytochrome P450 family 3 subfamily A: 101368110.
- Retinoate => all-trans-4-Hydroxyretinoic acid. Retinoate + [Reduced NADPH---hemoprotein reductase] + Oxygen <=> all-trans-4-Hydroxyretinoic acid + [Oxidized NADPH---hemoprotein reductase] + H2O (R08392, EC 1.14.14.1, 1.14.14.-). Catalysed by cytochrome P450 family 1 subfamily A1: 101382250; cytochrome P450 family 1 subfamily A2: 101381962; cytochrome P450 family 2 subfamily A: 101367426, 101386056; cytochrome P450 family 2 subfamily B: 101366852, 101385757; cytochrome P450 family 2 subfamily C: 101365057, 101365655, 101383285; cytochrome P450 family 2 subfamily S1: 101385465; cytochrome P450 family 2 subfamily W1: 101363878; cytochrome P450 family 3 subfamily A: 101368110; cytochrome P450 family 26 subfamily A: 101378675; cytochrome P450 family 26 subfamily B: 101367347; cytochrome P450 family 26 subfamily C: 101378970.
- Retinal => Retinoate. Retinal + Oxygen + H2O <=> Retinoate + Hydrogen peroxide (R02125, EC 1.2.3.1). Catalysed by aldehyde oxidase: 101369776, 101370075, 101382582.
- 11-cis-Retinal <=> 11-cis-Retinol. 11-cis-Retinol + NAD+ <=> 11-cis-Retinal + NADH + H+ (R03048, EC 1.1.1.315, 1.1.1.-). Catalysed by 11-cis-retinol dehydrogenase / 3alpha-hydroxysteroid dehydrogenase: RDH5 (101378842); retinol dehydrogenase 10: RDH10 (101367262).
- 11-cis-Retinol => 11-cis-Retinyl palmitate. Palmitoyl-CoA + 11-cis-Retinol <=> CoA + 11-cis-Retinyl palmitate (R08381, EC 2.3.1.76). Catalysed by diacylglycerol O-acyltransferase 1: DGAT1 (101366779).
- 11-cis-Retinol => 11-cis-Retinyl palmitate. Palmitoylphosphatidylcholine + 11-cis-Retinol <=> 11-cis-Retinyl palmitate + 2-Acyl-sn-glycero-3-phosphocholine (R08389, EC 2.3.1.135). Catalysed by phosphatidylcholine-retinol O-acyltransferase: LRAT (101384293).
- 11-cis-Retinal <=> 11-cis-Retinol. 11-cis-Retinol + NADP+ <=> 11-cis-Retinal + NADPH + H+ (R08380, EC 1.1.1.-). Catalysed by retinol dehydrogenase 10: RDH10; retinol dehydrogenase 11: RDH11 (101365883).
- 9-cis-Retinol <=> 9-cis-Retinal. 9-cis-Retinol + NAD+ <=> 9-cis-Retinal + NADH + H+ (R08382, EC 1.1.1.315). Catalysed by 11-cis-retinol dehydrogenase / 3alpha-hydroxysteroid dehydrogenase: RDH5.
- 9-cis-Retinal => 9-cis-Retinoic acid. 9-cis-Retinal + Oxygen + H2O <=> 9-cis-Retinoic acid + Hydrogen peroxide (R08384, EC 1.2.3.1). Catalysed by aldehyde oxidase: 101369776, 101370075, 101382582.
- 9-cis-Retinal => 9-cis-Retinoic acid. 9-cis-Retinal + NAD+ + H2O <=> 9-cis-Retinoic acid + NADH + H+ (R08385, EC 1.2.1.36). Catalysed by retinal dehydrogenase: ALDH1A1, ALDH1A2, ALDH1A3.
- 9-cis-Retinol <=> 9-cis-Retinal. 9-cis-Retinol + NADP+ <=> 9-cis-Retinal + NADPH + H+ (R08383, EC 1.1.1.-). Catalysed by dehydrogenase/reductase SDR family member 4: 101383955; retinol dehydrogenase 11: RDH11; retinol dehydrogenase 12: RDH12 (101366366).
- Retinol <=> Retinal. Retinol + NAD+ <=> Retinal + NADH + H+ (R02124, EC 1.1.1.1, 1.1.1.105). Catalysed by S-(hydroxymethyl)glutathione dehydrogenase / alcohol dehydrogenase: ADH5 (101369556); retinol dehydrogenase / 3alpha-hydroxysteroid dehydrogenase: DHRS9 (101371658); retinol dehydrogenase 16: RDH16 (101373444); 17beta-estradiol 17-dehydrogenase / all-trans-retinol dehydrogenase (NAD+) / 3alpha(17beta)-hydroxysteroid dehydrogenase (NAD+): HSD17B6 (101368715); alcohol dehydrogenase 1/7: 101380622, ADH1C (101380915); alcohol dehydrogenase 6: 101368753; alcohol dehydrogenase 4: ADH4 (101369060); all-trans-retinol dehydrogenase (NAD+): SDR16C5 (101381803); dehydrogenase/reductase SDR family member 7C: DHRS7C (101371876).
- Retinol => Retinyl ester. Acyl-CoA + Retinol <=> CoA + Retinyl ester (R02366, EC 2.3.1.76). Catalysed by diacylglycerol O-acyltransferase 1: DGAT1; diacylglycerol O-acyltransferase 2-like protein 4: AWAT2 (101386463).
- Retinyl ester => Retinol. Retinyl palmitate + H2O <=> Retinol + Hexadecanoic acid (R02368, EC 3.1.1.-). Catalysed by patatin-like phospholipase domain-containing protein 4: PNPLA4 (101365909).
- Retinol <=> Retinyl palmitate. Palmitoyl-CoA + Retinol <=> CoA + Retinyl palmitate (R02367, EC 2.3.1.76). Catalysed by diacylglycerol O-acyltransferase 1: DGAT1; diacylglycerol O-acyltransferase 2-like protein 4: AWAT2.
- Retinol => all-trans-13,14-Dihydroretinol. all-trans-13,14-Dihydroretinol + Acceptor <=> Retinol + Reduced acceptor (R07163, EC 1.3.99.23). Catalysed by all-trans-retinol 13,14-reductase: RETSAT (101382507).
- Retinol <=> Retinal. Retinol + NADP+ <=> Retinal + NADPH + H+ (R08379, EC 1.1.1.300, 1.1.1.-). Catalysed by short-chain dehydrogenase/reductase 3: DHRS3 (101370738); dehydrogenase/reductase SDR family member 4: 101383955; retinol dehydrogenase 8: RDH8 (101371883); retinol dehydrogenase 10: RDH10; retinol dehydrogenase 11: RDH11; retinol dehydrogenase 12: RDH12; retinol dehydrogenase 13: RDH13 (101383491).
- Retinol => Retinyl ester. Phosphatidylcholine + Retinol <=> 2-Acyl-sn-glycero-3-phosphocholine + Retinyl ester (R08387, EC 2.3.1.135). Catalysed by phosphatidylcholine-retinol O-acyltransferase: LRAT.
- Retinyl ester => 11-cis-Retinol. Retinyl ester + H2O <=> 11-cis-Retinol + Fatty acid (R08388, EC 3.1.1.64). Catalysed by retinoid isomerohydrolase / lutein isomerase: RPE65 (101373037).
- Retinol => all-trans-3,4-Didehydroretinol. Retinol + 2 Reduced adrenal ferredoxin + 2 H+ + Oxygen <=> all-trans-3,4-Didehydroretinol + 2 Oxidized adrenal ferredoxin + 2 H2O (R11952, EC 1.14.19.53). Catalysed by all-trans-retinol 3,4-desaturase: 101369154.

Name of this pathway: Retinol metabolism - Odobenus rosmarus divergens (Pacific walrus)
KEGG pathway oro00830
Class: Metabolism > Metabolism of cofactors and vitamins
